Pathway: RNA degradation - Desulfomicrobium sp. ZS1
KEGG pathway desu03018
Organism: Desulfomicrobium sp. ZS1 (Prokaryotes > Bacteria > Thermodesulfobacteriota > Desulfomicrobium)
Projected from a reference pathway through KEGG orthologs, so not all of it need apply to this organism.
Class: Genetic Information Processing > Folding, sorting and degradation

Genes:
  NLA06_16635: Rne/Rng family ribonuclease [K08300; EC 3.1.26.12]
  eno (NLA06_16100): phosphopyruvate hydratase [K01689; EC 4.2.1.11]
  pnp (NLA06_00815): polyribonucleotide nucleotidyltransferase [K00962; EC 2.7.7.8]
  NLA06_10060: DEAD/DEAH box helicase [K11927; EC 5.6.2.7]
  NLA06_10075: DEAD/DEAH box helicase [K11927; EC 5.6.2.7]
  rnr (NLA06_15735): ribonuclease R [K12573; EC 3.1.13.1]
  NLA06_00540: DEAD/DEAH box helicase [K05592; EC 5.6.2.7]
  NLA06_16650: DEAD/DEAH box helicase [K05592; EC 5.6.2.7]
  recQ (NLA06_03355): DNA helicase RecQ [K03654; EC 5.6.2.4]
  rho (NLA06_03565): transcription termination factor Rho [K03628]
  rny (NLA06_16750): ribonuclease Y [K18682; EC 3.1.-.-]
  NLA06_01045: ribonuclease J [K12574; EC 3.1.-.-]
  NLA06_10235: ATP-dependent 6-phosphofructokinase [K00850; EC 2.7.1.11]
  dnaK (NLA06_14430): molecular chaperone DnaK [K04043]
  groL (NLA06_13040): chaperonin GroEL [K04077; EC 5.6.1.7]
  pcnB (NLA06_06790): polynucleotide adenylyltransferase PcnB [K00970; EC 2.7.7.19]
  NLA06_15390: HD domain-containing protein [K00970; EC 2.7.7.19]
